Starch and sucrose metabolism in Neisseria sicca VK64
Subsystem of AGORA2 Neisseria sicca VK64, a genome-scale metabolic model of Neisseria sicca VK64, version 2.01. It holds 5 reactions and 2 genes.
Reactions are grouped by the subsystem they have in other AGORA2 strains.

1. beta-fructofuranosidase (FFSD), EC 3.2.1.26
   H2O + Sucrose 6-phosphate => D-Fructose + D-Glucose 6-phosphate  (cytoplasm)

2. glycogen phosphorylase (GLCP)
   Glycogen + phosphate => D-Glucose 1-phosphate  (cytoplasm)
   Genes: HMPREF1051_RS05235

3. maltose-6-phosphate hydrolase (MALT6PH), EC 3.2.1.122
   H2O + Maltose 6-phosphate => D-Glucose 6-phosphate + D-glucose  (cytoplasm)

4. Maltose phosphorylase (MLTP4), EC 2.4.1.8
   Maltose + phosphate <=> beta D-Glucose 1-phosphate + D-glucose  (cytoplasm)
   Genes: HMPREF1051_RS06595 and HMPREF1051_RS06595

5. alpha,alpha-Trehalose:orthophosphate beta-D-glucosyltransferase (TREGLUDR2), EC 2.4.1.64
   phosphate + Trehalose <=> beta D-Glucose 1-phosphate + D-glucose  (cytoplasm)
   Genes: HMPREF1051_RS06595 and HMPREF1051_RS06595

Genes: HMPREF1051_RS05235, HMPREF1051_RS06595